Organism: Pseudomonas orientalis. Proteins placed by automatic annotation (unreviewed entries).

Sub-pathway: UDP-N-acetyl-alpha-D-glucosamine from N-acetyl-alpha-D-glucosamine 1-phosphate
Step 1 of 1: UDP-N-acetylglucosamine diphosphorylase (EC 2.7.7.23); glucosamine-1-phosphate N-acetyltransferase (EC 2.3.1.157). Genes: glmU (SAMN04490197_3735, A0A1H2GJS4)
  N-acetyl-alpha-D-glucosamine 1-phosphate + UTP + H(+) = UDP-N-acetyl-alpha-D-glucosamine + diphosphate [RHEA:13509]
  alpha-D-glucosamine 1-phosphate + acetyl-CoA = N-acetyl-alpha-D-glucosamine 1-phosphate + CoA + H(+) [RHEA:13725]

Pathway: UDP-N-acetyl-alpha-D-glucosamine biosynthesis (nucleotide-sugar biosynthesis) in Pseudomonas orientalis.
